DTDP-L-rhamnose biosynthesis in Pseudopedobacter saltans DSM 12145

Class: Carbohydrate biosynthesis. Proteins placed by automatic annotation (unreviewed entries).

Member: dTDP-4-dehydrorhamnose 3,5-epimerase (EC 5.1.3.13). Genes: Pedsa_2609 (F0S5I7)
  dTDP-4-dehydro-6-deoxy-alpha-D-glucose = dTDP-4-dehydro-beta-L-rhamnose [RHEA:16969]
Member: dTDP-4-dehydrorhamnose reductase (EC 1.1.1.133). Genes: Pedsa_2343 (F0SDA5)
  dTDP-beta-L-rhamnose + NADP(+) = dTDP-4-dehydro-beta-L-rhamnose + NADPH + H(+) [RHEA:21796]
